Ribosome 50S subunit in Rahnella aceris Y9602

Genome GCF_000187705.1 (Gammaproteobacteria); 33 of 33 orthologous groups present.

- RplA, Ribosomal protein L1 (COG0081): RAHAQ_RS20550 (WP_013577412.1, 234 aa)
- RplB, Ribosomal protein L2 (COG0090): RAHAQ_RS01695 (WP_013573690.1, 274 aa)
- RplC, Ribosomal protein L3 (COG0087): RAHAQ_RS01680 (WP_013573687.1, 209 aa)
- RplD, Ribosomal protein L4 (COG0088): RAHAQ_RS01685 (WP_013573688.1, 201 aa)
- RplE, Ribosomal protein L5 (COG0094): RAHAQ_RS01740 (WP_013573695.1, 179 aa)
- RplF, Ribosomal protein L6P/L9E (COG0097): RAHAQ_RS01755 (WP_013573698.1, 177 aa)
- RplI, Ribosomal protein L9 (COG0359): RAHAQ_RS02225 (WP_013573778.1, 150 aa)
- RplJ, Ribosomal protein L10 (COG0244): RAHAQ_RS20545 (WP_013577411.1, 165 aa)
- RplK, Ribosomal protein L11 (COG0080): RAHAQ_RS20555 (WP_013577413.1, 142 aa)
- RplL, Ribosomal protein L7/L12 (COG0222): RAHAQ_RS20540 (WP_013577410.1, 121 aa)
- RplM, Ribosomal protein L13 (COG0102): RAHAQ_RS19665 (WP_013577239.1, 142 aa)
- RplN, Ribosomal protein L14 (COG0093): RAHAQ_RS01730 (WP_008457164.1, 123 aa)
- RplO, Ribosomal protein L15 (COG0200): RAHAQ_RS01775 (WP_013573702.1, 144 aa)
- RplP, Ribosomal protein L16/L10AE (COG0197): RAHAQ_RS01715 (WP_009639183.1, 136 aa)
- RplQ, Ribosomal protein L17 (COG0203): RAHAQ_RS01805 (WP_013573706.1, 129 aa)
- RplR, Ribosomal protein L18 (COG0256): RAHAQ_RS01760 (WP_013573699.1, 117 aa)
- RplS, Ribosomal protein L19 (COG0335): RAHAQ_RS03530 (WP_013574038.1, 115 aa)
- RplT, Ribosomal protein L20 (COG0292): RAHAQ_RS14045 (WP_013576134.1, 118 aa)
- RplU, Ribosomal protein L21 (COG0261): RAHAQ_RS02340 (WP_013573804.1, 103 aa)
- RplV, Ribosomal protein L22 (COG0091): RAHAQ_RS01705 (WP_004391423.1, 110 aa)
- RplW, Ribosomal protein L23 (COG0089): RAHAQ_RS01690 (WP_013573689.1, 100 aa)
- RplX, Ribosomal protein L24 (COG0198): RAHAQ_RS01735 (WP_013573694.1, 104 aa)
- RplY, Ribosomal protein L25 (general stress protein Ctc) (COG1825): RAHAQ_RS06610 (WP_013574635.1, 96 aa)
- RpmA, Ribosomal protein L27 (COG0211): RAHAQ_RS02345 (WP_013573805.1, 85 aa)
- RpmB, Ribosomal protein L28 (COG0227): RAHAQ_RS21730 (WP_004931195.1, 78 aa)
- RpmC, Ribosomal protein L29 (COG0255): RAHAQ_RS01720 (WP_013573692.1, 63 aa)
- RpmD, Ribosomal protein L30/L7E (COG1841): RAHAQ_RS01770 (WP_013573701.1, 59 aa)
- RpmE, Ribosomal protein L31 (COG0254): RAHAQ_RS16500 (WP_013576610.1, 84 aa), RAHAQ_RS26360 (WP_013577577.1, 70 aa)
- RpmF, Ribosomal protein L32 (COG0333): RAHAQ_RS14655 (WP_013576249.1, 55 aa)
- RpmG, Ribosomal protein L33 (COG0267): RAHAQ_RS21725 (WP_004392084.1, 55 aa)
- RpmH, Ribosomal protein L34 (COG0230): RAHAQ_RS26375 (WP_009637487.1, 46 aa)
- RpmI, Ribosomal protein L35 (COG0291): RAHAQ_RS14050 (WP_013576135.1, 65 aa)
- RpmJ, Ribosomal protein L36 (COG0257): RAHAQ_RS16505 (WP_013576611.1, 46 aa), RAHAQ_RS25900 (WP_002227352.1, 38 aa)
